Target: A6K4W3
Organism: Rattus norvegicus (translated from human by orthology)
Identifier: A6K4W3

Regulation collected from pathway and interaction resources:
- Tph1 (Tryptophan 5-hydroxylase 1) activates A6K4W3 [CellTalkDB, Fantom5, HPMR, Wang, iTALK; PMID 32196115, 10953292]